Xylan Metabolism in Marmoricola aequoreus NRRL B 24464
Subsystem of EMBL GEMs Marmoricola aequoreus NRRL B 24464, a genome-scale metabolic model of Marmoricola aequoreus NRRL B 24464. It holds 4 reactions and 1 gene.
The model file names no subsystems; reactions are grouped by the subsystem or pathway that their identifiers have in BiGG, VMH, KEGG or MetaCyc, so a group may be only a fragment of its pathway.

1. Alpha-glucuronidase, de-branching xylan (GLCURS1)
   H2O + Xylan (4 backbone units, 1 glcur side chain) <-> D-Glucuronate + Xylotetraose  (cytosol)

2. Exo-xylosidase (XYLOS1)
   3 H2O + Xylotetraose <-> 4 D-Xylose  (cytosol)
   Genes: WP_084596773.1

3. Exo-xylosidase (XYLOS2)
   2 H2O + Xylotriose <-> 3 D-Xylose  (cytosol)
   Genes: WP_084596773.1

4. Exo-xylosidase (XYLOS3)
   H2O + Xylobiose <-> 2 D-Xylose  (cytosol)
   Genes: WP_084596773.1